UDP-alpha-D-xylose biosynthesis in Chloroflexus aurantiacus J-10-fl

Class: Nucleotide-sugar biosynthesis. Proteins placed by automatic annotation (unreviewed entries).

Other members. Genes: Caur_1217 (A9WJZ5)
